L-proline degradation into L-glutamate in Lentzea guizhouensis

Class: Amino-acid degradation. Proteins placed by automatic annotation (unreviewed entries).

Sub-pathway: L-glutamate from L-proline
Step 1 of 2: proline dehydrogenase (EC 1.5.5.2). Genes: BBK82_16770 (A0A1B2HIA2), BBK82_05400 (A0A1B2HXN9)
  L-proline + a quinone = (S)-1-pyrroline-5-carboxylate + a quinol + H(+) [RHEA:23784]
Step 2 of 2: L-glutamate gamma-semialdehyde dehydrogenase (EC 1.2.1.88). Genes: BBK82_05395 (A0A1B2HD12), BBK82_19410 (A0A1B2HJN0)
  L-glutamate 5-semialdehyde + NAD(+) + H2O = L-glutamate + NADH + 2 H(+) [RHEA:30235]
